phosphatidylglycerol biosynthesis I (plastidic)

Organism: Carica papaya
Source: PapayaCyc enzyme list, placed on PMN pathways by enzyme name (computationally predicted pathway/genome database)

Identifier: PWY4FS-7
Pathway class: Phosphatidylglycerol Biosynthesis
Sub-pathways: CDP-diacylglycerol biosynthesis II
Evidence in the reference record: computational

Summary (from the reference record of this pathway):
This pathway occurs in the plastid. Plastid envelop and thylakoid membranes are predominated by glycolipids. Phosphatidylglycerol is the the only phospholipid found in chloroplast thylakoids, and is critical for the structural and functional integrity of the thylakoid membranes. In this pathway, phosphatidylglycerol is assembled de novo from the newly synthesized fatty acids (acyl-ACPs) within the plastid. It is also referred as the prokaryotic pathway. In Arabidopsis, this pathway accounts for about 85% of phosphatidylglycerol in the plastid.

Steps:
[CDP-diacylglycerol biosynthesis II]
1. glycerone phosphate + NAD(P)H + H+ => sn-glycerol 3-phosphate + NAD(P)+ (EC 1.1.1.94; GLYC3PDEHYDROGBIOSYN-RXN)
   no enzyme is linked to this step in the database
2. an acyl-[acyl-carrier protein] + sn-glycerol 3-phosphate => a 2-lysophosphatidate + a soluble [acyl-carrier protein] (EC 2.3.1.15; RXN-10462)
   enzyme: acyl-acp:sn-glycerol-3-phosphate 1-O-acyltransferase, encoded by EVM.TU.SUPERCONTIG_208.3, EVM.TU.SUPERCONTIG_208.5, EVM.TU.SUPERCONTIG_49.106, EVM.TU.SUPERCONTIG_49.108, EVM.TU.SUPERCONTIG_5.298, EVM.TU.SUPERCONTIG_50.85, EVM.TU.SUPERCONTIG_163.9, EVM.TU.SUPERCONTIG_18.89, EVM.TU.SUPERCONTIG_19.286, EVM.TU.SUPERCONTIG_20.187
3. a 2-lysophosphatidate + an acyl-[acyl-carrier protein] => a phosphatidate + a soluble [acyl-carrier protein] (EC 2.3.1.51; 1-ACYLGLYCEROL-3-P-ACYLTRANSFER-RXN)
   no enzyme is linked to this step in the database
4. CTP + a phosphatidate + H+ => a CDP-diacylglycerol + diphosphate (EC 2.7.7.41; CDPDIGLYSYN-RXN)
   enzyme: CTP:phosphatidate cytidyltransferase, encoded by EVM.TU.SUPERCONTIG_284.4, EVM.TU.SUPERCONTIG_30.99, EVM.TU.SUPERCONTIG_3596.1, EVM.TU.SUPERCONTIG_49.156, evm.TU.contig_30654
5. a CDP-diacylglycerol + sn-glycerol 3-phosphate => CMP + a phosphatidylglycerophosphate + H+ (EC 2.7.8.5; PHOSPHAGLYPSYN-RXN)
   enzyme: phosphatidylglycerophosphate synthase, encoded by EVM.TU.SUPERCONTIG_1.294
6. a phosphatidylglycerophosphate + H2O => a phosphatidylglycerol + phosphate (EC 3.1.3.27; PGPPHOSPHA-RXN)
   enzyme: phosphatidylglycerophosphatase, encoded by EVM.TU.SUPERCONTIG_50.79

Genes (17): EVM.TU.SUPERCONTIG_208.3, EVM.TU.SUPERCONTIG_208.5, EVM.TU.SUPERCONTIG_49.106, EVM.TU.SUPERCONTIG_49.108, EVM.TU.SUPERCONTIG_5.298, EVM.TU.SUPERCONTIG_50.85, EVM.TU.SUPERCONTIG_163.9, EVM.TU.SUPERCONTIG_18.89, EVM.TU.SUPERCONTIG_19.286, EVM.TU.SUPERCONTIG_20.187, EVM.TU.SUPERCONTIG_284.4, EVM.TU.SUPERCONTIG_30.99, EVM.TU.SUPERCONTIG_3596.1, EVM.TU.SUPERCONTIG_49.156, evm.TU.contig_30654, EVM.TU.SUPERCONTIG_1.294, EVM.TU.SUPERCONTIG_50.79
